Glycosaminoglycan biosynthesis - chondroitin sulfate / dermatan sulfate - Helicoverpa zea (corn earworm)
KEGG pathway hze00532
Organism: Helicoverpa zea (corn earworm) (Eukaryotes > Animals > Insects > Lepidoptera)
Projected from a reference pathway through KEGG orthologs, so not all of it need apply to this organism.
Class: Metabolism > Glycan biosynthesis and metabolism

Glycosaminoglycans (GAGs) are linear polysaccharide chains consisting of repeating disaccharide units and form proteglycans by covalently attaching to their core proteins. Chondroitin sulfate (CS) is a glycosaminoglycan with the disaccharide unit of beta-D-galactosamine (GalNAc) and beta-D-glucuronic acid (GlcA), and often modified with ester-linked sulfate at certain positions. Dermatan sulfate (DS) is a modified form of CS, in which a portion of D-glucuronate residues is epimerized to L-iduronates (IdoA). CS and DS are linked to serine residues in core proteins via a linkage tetrasaccharide formed by the transfer of xylose and three more residues. The assembly process of CS is initiated by transferring GalNAc residue to the linkage tetrasaccharide. The polymerization is catalyzed by bifunctional enzymes (chondroitin synthases) possessing both beta 1,3 glucuronosyltransferase and beta 1,4 N-acetylgalactosaminyltransferase activities. Chondroitin polymerization also requires the action of the chondroitin polymerizing factor. There are various O-sulfation patterns in CS and DS, where 4-O sulfation and 6-O sulfation of GalNAc and 2-O-sulfation of the uronic acids (GlcA / IdoA) are mainly found.

## Glycosaminoglycan biosynthesis, linkage tetrasaccharide (module M00057, complete in this genome)
Step 1: [Protein]-L-serine => (Xyl)1 (Ser)1. UDP-D-xylose + [Protein]-L-serine <=> UDP + G00154 (R05925, EC 2.4.2.26). Catalysed by protein xylosyltransferase: oxt (124635377).
Step 2: (Xyl)1 (Ser)1 => (Gal)1 (Xyl)1 (Ser)1. UDP-D-galactose + G00154 <=> UDP + G00155 (R05926, EC 2.4.1.133). Catalysed by xylosylprotein 4-beta-galactosyltransferase: 124642091.
Step 3: (Gal)1 (Xyl)1 (Ser)1 => (Gal)2 (Xyl)1 (Ser)1. UDP-D-galactose + G00155 <=> UDP + G00156 (R05927, EC 2.4.1.134). Catalysed by galactosylxylosylprotein 3-beta-galactosyltransferase: beta3GalTII (124641691).
Step 4: (Gal)2 (Xyl)1 (Ser)1 => (Gal)2 (GlcA)1 (Xyl)1 (Ser)1. UDP-D-glucuronate + G00156 <=> UDP + G00157 (R05928, EC 2.4.1.135). Catalysed by galactosylgalactosylxylosylprotein 3-beta-glucuronosyltransferase 3: GlcAT-I (124636255).

## Glycosaminoglycan biosynthesis, chondroitin sulfate backbone (module M00058, partly present)
Step 1: (Gal)2 (GlcA)1 (Xyl)1 (Ser)1 => (Gal)2 (GalNAc)1 (GlcA)1 (Xyl)1 (Ser)1. Reaction R05929. No gene is listed for this step.
Step 2: (Gal)2 (GalNAc)1 (GlcA)1 (Xyl)1 (Ser)1 => (Gal)2 (GalNAc)1 (GlcA)2 (Xyl)1 (Ser)1. UDP-D-glucuronate + G00158 <=> UDP + G00159 (R05931, EC 2.4.1.226). Catalysed by chondroitin polymerizing factor: Chpf (124641199); chondroitin sulfate synthase: Chsy (124636821).
Step 3: (Gal)2 (GalNAc)1 (GlcA)2 (Xyl)1 (Ser)1 => (Gal)2 (GalNAc)2 (GlcA)2 (Xyl)1 (Ser)1. UDP-N-acetyl-D-galactosamine + G00159 <=> UDP + G00160 (R05932, EC 2.4.1.175). Catalysed by chondroitin polymerizing factor: Chpf; chondroitin sulfate synthase: Chsy.

## Other genes on the map
* 124629432: carbohydrate sulfotransferase 11 isoform X1 [K01017; EC 2.8.2.5]

## Modules complete in this genome
* Glycosaminoglycan biosynthesis, linkage tetrasaccharide (M00057)
